A KEGG organism pathway
Organism: Wolinella succinogenes (Prokaryotes > Bacteria > Campylobacterota > Wolinella)
Derived from the reference map by orthology, which does not show that the pathway is active here.

Genes
  MUTS (WS1486): PUTATIVE MISMATCH REPAIR PROTEIN [K07456]
  WS1650: ATP-DEPENDENT HELICASE [K03657; EC 5.6.2.4]
  WS0876: ATP-DEPENDENT DNA HELICASE EC 3.6.1. [K03657; EC 5.6.2.4]
  WS0566: EXODEOXYRIBONUCLEASE VII LARGE SUBUNIT [K03601; EC 3.1.11.6]
  WS1892: hypothetical protein [K03602; EC 3.1.11.6]
  RECJ (WS0225): PUTATIVE SINGLE-STRANDED-DNA-SPECIFIC EXONUCLEASE EC 3.1. [K07462; EC 3.1.-.-]
  SSB (WS1872): SINGLE-STRAND DNA BINDING PROTEIN [K03111]
  dnaE (WS1983): DNA POLYMERASE III ALPHA SUBUNIT [K02337; EC 2.7.7.7]
  DNAN (WS0001): DNA POLYMERASE III, BETA CHAIN [K02338; EC 2.7.7.7]
  DNAX (WS2096): DNA POLYMERASE III SUBUNITS GAMMA AND TAU [K02343; EC 2.7.7.7]
  WS1874: conserved hypothetical protein-DNA polymerase III delta subunit [K02340; EC 2.7.7.7]
  WS1731: DNA POLYMERASE III DELTA PRIME SUBUNIT HOLB [K02341; EC 2.7.7.7]
  WS0221: DNA POLYMERASE III EPSILON SUBUNIT DNAQ [K02342; EC 2.7.7.7]
  WS0596: DNA POLYMERASE III, EPSILON SUBUNIT, PUTATIVE [K02342; EC 2.7.7.7]
  LIGA (WS1790): DNA LIGASE POLYDEOXYRIBONUCLEOTIDE SYNTHASE [NAD+] [K01972; EC 6.5.1.2]
  WS1405: METHYLTRANSFERASE [K06223; EC 2.1.1.72]

The pathway described above: Mismatch repair - Wolinella succinogenes
KEGG pathway wsu03430
Class: Genetic Information Processing > Replication and repair
